Organism: Salinisphaera hydrothermalis C41B8. Proteins placed by automatic annotation (unreviewed entries).

Member: acyl phosphate:glycerol-3-phosphate acyltransferase (EC 2.3.1.275). Genes: plsY (C41B8_11428, A0A084IKG3)
  an acyl phosphate + sn-glycerol 3-phosphate = a 1-acyl-sn-glycero-3-phosphate + phosphate [RHEA:34075]
Member: phosphate acyltransferase (EC 2.3.1.274). Genes: plsX (C41B8_12559, A0A084IJM1)
  a fatty acyl-[ACP] + phosphate = an acyl phosphate + holo-[ACP] [RHEA:42292]

Pathway: phospholipid metabolism (lipid metabolism) in Salinisphaera hydrothermalis C41B8.
